GMP biosynthesis in Streptomyces finlayi

Class: Purine metabolism. Proteins placed by automatic annotation (unreviewed entries).

Sub-pathway: GMP from XMP (L-Gln route)
Step 1 of 1: GMP synthase (glutamine-hydrolyzing) (EC 6.3.5.2). Genes: guaA (F0344_13555, A0A7G7BJJ7)
  XMP + L-glutamine + ATP + H2O = GMP + L-glutamate + AMP + diphosphate + 2 H(+) [RHEA:11680]
